7,8-dihydroneopterin triphosphate biosynthesis in Cyclobacterium marinum DSM 745

Class: Cofactor biosynthesis. Proteins placed by automatic annotation (unreviewed entries).

Sub-pathway: 7,8-dihydroneopterin triphosphate from GTP
Step 1 of 1: GTP cyclohydrolase I (EC 3.5.4.16). Genes: folE (Cycma_0977, G0IUI6), folE (Cycma_2475, G0IUZ2)
  GTP + H2O = 7,8-dihydroneopterin 3'-triphosphate + formate + H(+) [RHEA:17473]
